Organism: Selaginella moellendorffii

Inferred computationally, by protein orthology, from the curated rice pathway; names of forms and residue numbers follow that pathway's proteins.

Steps, following the curated links (steps without a link are placed after those that make their inputs):

1. Conversion of Glu-6P into Inositol-3P
Inputs: Glc6P
Outputs: I3P
Compartment: cytosol
Enzyme or catalyst: Homologues of MIPS1, inositol-3-phosphate synthase activity (EC 5.5.1.4)
Where:
  Glc6P = D-glucopyranose 6-phosphate
  I3P = 1D-myo-inositol 3-phosphate
  Homologues of MIPS1 = any of LOC9642346, LOC9657878

2. Conversion of Inositol-3P into Myo-Inositol
Inputs: I3P + H2O
Outputs: Ins + Pi
Compartment: cytosol
Enzyme or catalyst: Homologues of IMP-1, inositol monophosphate 1-phosphatase activity (EC 3.1.3.25)
Where:
  Ins = myo-inositol
  Homologues of IMP-1 = any of LOC9653510, LOC9657675

3. Conversion of Myo-Inositol into Inositol-3P
Inputs: Ins + ATP
Outputs: I3P + ADP
Compartment: cytosol
Enzyme or catalyst: LOC9634264, inositol 3-kinase activity (EC 2.7.1.64)

4. Conversion of InsP3 into InsP4
Inputs: I(3,4,6)P3 + ATP
Outputs: I(3,4,5,6)P4 + ADP
Compartment: cytosol
Enzyme or catalyst: LOC9643802, inositol-1,3,4-trisphosphate 5-kinase activity (EC 2.7.1.159)
Where:
  I(3,4,6)P3 = 1D-myo-inositol 3,4,6-trisphosphate
  I(3,4,5,6)P4 = 1D-myo-inositol 3,4,5,6-tetrakisphosphate(8-)
Next: step 5

5. Conversion of InsP4 into InsP5
Inputs: I(3,4,5,6)P4 + ATP
Outputs: I(1,3,4,5,6)P5 + ADP
Compartment: cytosol
Enzyme or catalyst: LOC9643802, inositol-3,4,5,6-tetrakisphosphate 1-kinase activity (EC 2.7.1.134)
Where:
  I(1,3,4,5,6)P5 = myo-inositol 1,3,4,5,6-pentakisphosphate(10-)

Members (6): LOC9634264, LOC9642346, LOC9643802, LOC9653510, LOC9657675, LOC9657878

Pathway: Phytic acid biosynthesis (lipid-independent)
Plant Reactome R-SMO-1119434; GO: obsolete myo-inositol hexakisphosphate biosynthetic process, lipid-independent (GO:0033548)

Part of: Phytic acid biosynthesis